One subsystem of AGORA2 Dyadobacter beijingensis DSM 21582, a genome-scale metabolic model of Dyadobacter beijingensis DSM 21582, version 2.01: 7 reactions and 6 genes.

1. Lysine biosynthesis AAA pathway 2/AcetylCoA to Lysine
   N2-Acetyl-L-aminoadipyl-delta-phosphate + Nicotinamide adenine dinucleotide phosphate - reduced → N2-Acetyl-L-aminoadipate semialdehyde + Nicotinamide adenine dinucleotide phosphate + hydrogenphosphate  (cytosol)
   Genes: g.29596.CDS.4742
   MetaNetX MNXR22677

2. N-acetyl-L,L-diaminopimelate deacetylase, EC 3.5.1.47
   Water + N6-Acetyl-LL-2,6-diaminoheptanedioate ⇌ LL-2,6-Diaminoheptanedioate + Acetate  (cytosol)
   Genes: g.29596.CDS.6009
   MetaNetX MNXR6536

3. diaminopimelate epimerase, EC 5.1.1.7
   LL-2,6-Diaminoheptanedioate ⇌ meso-2,6-Diaminoheptanedioate  (cytosol)
   Genes: g.29596.CDS.2680
   MetaNetX MNXR1432

4. diaminopimelate decarboxylase, EC 4.1.1.20
   meso-2,6-Diaminoheptanedioate + proton → Carbon dioxide + L-lysine  (cytosol)
   Genes: g.29596.CDS.372
   MetaNetX MNXR1430

5. L-2-Amino-6-oxopimelate conversion to 2,3,4,5-Tetrahydrodipicolinate (spontaneous)
   L-2-Amino-6-oxopimelate → Water + proton + 2,3,4,5-Tetrahydrodipicolinate  (cytosol)
   MetaNetX MNXR15641

6. tetrahydrodipicolinate succinylase, EC 2.3.1.117
   Water + Succinyl-CoA + 2,3,4,5-Tetrahydrodipicolinate → Coenzyme A + N-Succinyl-2-L-amino-6-oxoheptanedioate  (cytosol)
   Genes: g.29596.CDS.3395 or g.29596.CDS.3395
   MetaNetX MNXR5036

7. succinyldiaminopimelate transaminase, EC 2.6.1.17
   2-Oxoglutarate + N-Succinyl-LL-2,6-diaminoheptanedioate ⇌ L-glutamate + N-Succinyl-2-L-amino-6-oxoheptanedioate  (cytosol)
   Genes: g.29596.CDS.1770
   MetaNetX MNXR32377

Genes: g.29596.CDS.4742, g.29596.CDS.6009, g.29596.CDS.372, g.29596.CDS.2680, g.29596.CDS.1770, g.29596.CDS.3395

Subsystem: Lysine metabolism